Lipoprotein biosynthesis (diacylglyceryl transfer) in Aerococcus christensenii

Class: Protein modification. Proteins placed by automatic annotation (unreviewed entries).

Member: phosphatidylglycerol--prolipoprotein diacylglyceryl transferase (EC 2.5.1.145). Genes: lgt (CYJ27_00725, A0A2I1K9G0)
  L-cysteinyl-[prolipoprotein] + a 1,2-diacyl-sn-glycero-3-phospho-(1'-sn-glycerol) = an S-1,2-diacyl-sn-glyceryl-L-cysteinyl-[prolipoprotein] + sn-glycerol 1-phosphate + H(+) [RHEA:56712]
